Organism: Mycolicibacterium brisbanense. Proteins placed by automatic annotation (unreviewed entries).

Member: tRNA-guanosine(34) preQ1 transglycosylase (EC 2.4.2.29). Genes: tgt (RMCB_4847, A0A100W369)
  7-aminomethyl-7-carbaguanine + guanosine(34) in tRNA = 7-aminomethyl-7-carbaguanosine(34) in tRNA + guanine [RHEA:24104]

Pathway: tRNA-queuosine biosynthesis (trna modification) in Mycolicibacterium brisbanense.
